EMBL GEMs Granulicella mallensis MP5ACTX8: Alanine and Aspartate Metabolism
Organism: Granulicella mallensis MP5ACTX8
8 reactions and 12 genes.
The model file names no subsystems; reactions are grouped by the subsystem or pathway that their identifiers have in BiGG, VMH, KEGG or MetaCyc, so a group may be only a fragment of its pathway.

- L-Alanine <=> D-Alanine in the cytosol. Alanine racemase (EC 5.1.1.1), encoded by WP_014267579.1.
- 2-Oxoglutarate + L-Alanine <=> L-Glutamate + Pyruvate in the cytosol. L-alanine transaminase (EC 2.6.1.2), encoded by WP_014263371.1 or WP_014265584.1 or WP_014267355.1.
- 2-Oxoglutarate + L-Aspartate <=> L-Glutamate + Oxaloacetate in the cytosol. Aspartate transaminase (EC 2.6.1.1), encoded by WP_014263371.1 or WP_014264160.1 or WP_014264210.1 or WP_014265310.1 or WP_014265584.1.
- L-Alanine + Oxaloacetate <=> L-Aspartate + Pyruvate in the cytosol. E L-alanine-alpha-keto acid aminotransferase (EC 2.6.1.12), encoded by WP_014263464.1.
- L-Aspartate + ATP + L-Glutamine + H2O => AMP + L-Asparagine + L-Glutamate + H+ + Diphosphate in the cytosol. Asparagine synthase (glutamine-hydrolysing) (EC 6.3.5.4), encoded by WP_014264718.1.
- L-Asparagine + H2O => L-Aspartate + Ammonium in the cytosol. L-asparaginase (EC 3.5.1.38), encoded by WP_014263280.1.
- L-Aspartate + H2O + O2 => Hydrogen peroxide + Ammonium + Oxaloacetate in the cytosol. L-aspartate oxidase (EC 1.4.3.2), encoded by WP_014264660.1.
- 4-Phospho-L-aspartate + H+ + NADPH => L-Aspartate 4-semialdehyde + NADP+ + Phosphate in the cytosol. Aspartate semialdehyde dehydrogenase  irreversible (EC 1.2.1.11), encoded by WP_014266851.1.

Genes: WP_014267579.1, WP_014263371.1, WP_014265584.1, WP_014267355.1, WP_014266851.1, WP_014263280.1, WP_014264718.1, WP_014264660.1, WP_014264160.1, WP_014264210.1, WP_014265310.1, WP_014263464.1